Organism: Deinococcus arenae. Proteins placed by automatic annotation (unreviewed entries).

Sub-pathway: L-tryptophan from chorismate
Step 1 of 5: anthranilate synthase (EC 4.1.3.27). Genes: trpE (GCM10008956_17090, A0A8H9GNJ2)
  chorismate + L-glutamine = anthranilate + pyruvate + L-glutamate + H(+) [RHEA:21732]
Step 2 of 5: anthranilate phosphoribosyltransferase (EC 2.4.2.18). Genes: trpD (GCM10008956_17120, A0A8H9GQ33)
  N-(5-phospho-beta-D-ribosyl)anthranilate + diphosphate = 5-phospho-alpha-D-ribose 1-diphosphate + anthranilate [RHEA:11768]
Step 3 of 5: phosphoribosylanthranilate isomerase (EC 5.3.1.24). Genes: trpF (GCM10008956_27680, A0A8H9LC47)
  N-(5-phospho-beta-D-ribosyl)anthranilate = 1-(2-carboxyphenylamino)-1-deoxy-D-ribulose 5-phosphate [RHEA:21540]
Step 4 of 5: indole-3-glycerol-phosphate synthase (EC 4.1.1.48). Genes: trpC (GCM10008956_09870, A0A8H9GLH0)
  1-(2-carboxyphenylamino)-1-deoxy-D-ribulose 5-phosphate + H(+) = (1S,2R)-1-C-(indol-3-yl)glycerol 3-phosphate + CO2 + H2O [RHEA:23476]
Step 5 of 5: tryptophan synthase (EC 4.2.1.20). Genes: trpB (GCM10008956_07200, A0A8H9GKL7), trpA (GCM10008956_07210, A0A8H9GNB4)
  (1S,2R)-1-C-(indol-3-yl)glycerol 3-phosphate + L-serine = D-glyceraldehyde 3-phosphate + L-tryptophan + H2O [RHEA:10532]

Pathway: L-tryptophan biosynthesis (amino-acid biosynthesis) in Deinococcus arenae.
